Tetrahydrofolate interconversion in Spiroplasma alleghenense

Class: One-carbon metabolism. Proteins placed by automatic annotation (unreviewed entries).

Member: glycine hydroxymethyltransferase (EC 2.1.2.1). Genes: glyA (SALLE_v1c00520, A0A345Z299)
  (6R)-5,10-methylene-5,6,7,8-tetrahydrofolate + glycine + H2O = (6S)-5,6,7,8-tetrahydrofolate + L-serine [RHEA:15481]
Member: methylenetetrahydrofolate dehydrogenase (NADP(+)) (EC 1.5.1.5); methenyltetrahydrofolate cyclohydrolase (EC 3.5.4.9). Genes: folD (SALLE_v1c01310, A0A345Z2H8)
  (6R)-5,10-methylene-5,6,7,8-tetrahydrofolate + NADP(+) = (6R)-5,10-methenyltetrahydrofolate + NADPH [RHEA:22812]
  (6R)-5,10-methenyltetrahydrofolate + H2O = (6R)-10-formyltetrahydrofolate + H(+) [RHEA:23700]
